Pathway: Lysine biosynthesis - Staphylococcus argenteus
KEGG pathway suh00300
Organism: Staphylococcus argenteus (Prokaryotes > Bacteria > Bacilli > Staphylococcus)
The steps and any description are KEGG's general ones. This genome's genes are matched to them by orthology.
Class: Metabolism > Amino acid metabolism

[Lysine biosynthesis, acetyl-DAP pathway, aspartate => lysine (module M00525, partly present)]
Step 1: L-Aspartate => 4-Phospho-L-aspartate. ATP + L-Aspartate <=> ADP + 4-Phospho-L-aspartate (R00480, EC 2.7.2.4). Catalysed by aspartate kinase: SAMSHR1132_12340, SAMSHR1132_11720.
Step 2: 4-Phospho-L-aspartate => L-Aspartate 4-semialdehyde. L-Aspartate 4-semialdehyde + Orthophosphate + NADP+ <=> 4-Phospho-L-aspartate + NADPH + H+ (R02291, EC 1.2.1.11). Catalysed by aspartate-semialdehyde dehydrogenase: SAMSHR1132_12350.
Step 3: L-Aspartate 4-semialdehyde => (2S,4S)-4-Hydroxy-2,3,4,5-tetrahydrodipicolinate. L-Aspartate 4-semialdehyde + Pyruvate <=> (2S,4S)-4-Hydroxy-2,3,4,5-tetrahydrodipicolinate + H2O (R10147, EC 4.3.3.7). Catalysed by 4-hydroxy-tetrahydrodipicolinate synthase: SAMSHR1132_12360.
Step 4: (2S,4S)-4-Hydroxy-2,3,4,5-tetrahydrodipicolinate => 2,3,4,5-Tetrahydrodipicolinate. 2,3,4,5-Tetrahydrodipicolinate + NAD+ + H2O <=> (2S,4S)-4-Hydroxy-2,3,4,5-tetrahydrodipicolinate + NADH + H+ (R04198, EC 1.17.1.8). Catalysed by 4-hydroxy-tetrahydrodipicolinate reductase: SAMSHR1132_12370. Alternatively: 2,3,4,5-Tetrahydrodipicolinate + NADP+ + H2O <=> (2S,4S)-4-Hydroxy-2,3,4,5-tetrahydrodipicolinate + NADPH + H+ (R04199, EC 1.17.1.8). Catalysed by 4-hydroxy-tetrahydrodipicolinate reductase: SAMSHR1132_12370.
Step 5: 2,3,4,5-Tetrahydrodipicolinate => N-Acetyl-L-2-amino-6-oxopimelate. 2,3,4,5-Tetrahydrodipicolinate + Acetyl-CoA + H2O <=> N-Acetyl-L-2-amino-6-oxopimelate + CoA (R04364, EC 2.3.1.89). Catalysed by tetrahydrodipicolinate N-acetyltransferase: SAMSHR1132_12380.
Step 6: N-Acetyl-L-2-amino-6-oxopimelate => N6-Acetyl-LL-2,6-diaminoheptanedioate. N6-Acetyl-LL-2,6-diaminoheptanedioate + 2-Oxoglutarate <=> N-Acetyl-L-2-amino-6-oxopimelate + L-Glutamate (R04467, EC 2.6.1.-). Catalysed by aminotransferase: SAMSHR1132_08980.
Step 7: N6-Acetyl-LL-2,6-diaminoheptanedioate <=> LL-2,6-Diaminoheptanedioate. Reaction R02733. No gene is listed for this step.
Step 8: LL-2,6-Diaminoheptanedioate <=> meso-2,6-Diaminoheptanedioate. Reaction R02735. No gene is listed for this step.
Step 9: meso-2,6-Diaminoheptanedioate => L-Lysine. meso-2,6-Diaminoheptanedioate <=> L-Lysine + CO2 (R00451, EC 4.1.1.20). Catalysed by diaminopimelate decarboxylase: SAMSHR1132_12410.

[Further reactions]
- N-Succinyl-LL-2,6-diaminoheptanedioate => LL-2,6-Diaminoheptanedioate. N-Succinyl-LL-2,6-diaminoheptanedioate + H2O <=> Succinate + LL-2,6-Diaminoheptanedioate (R02734, EC 3.5.1.18). Catalysed by succinyl-diaminopimelate desuccinylase: SAMSHR1132_18490, SAMSHR1132_16010.
- UDP-N-acetylmuramoyl-L-alanyl-gamma-D-glutamyl-meso-2,6-diaminopimelate => UDP-N-acetylmuramoyl-L-alanyl-D-glutamyl-6-carboxy-L-lysyl-D-alanyl-D-alanine. ATP + UDP-N-acetylmuramoyl-L-alanyl-gamma-D-glutamyl-meso-2,6-diaminopimelate + D-Alanyl-D-alanine <=> ADP + Orthophosphate + UDP-N-acetylmuramoyl-L-alanyl-D-glutamyl-6-carboxy-L-lysyl-D-alanyl-D-alanine (R04617, EC 6.3.2.10). Catalysed by UDP-N-acetylmuramoyl-tripeptide--D-alanyl-D-alanine ligase: SAMSHR1132_19060.
- L-Homoserine <=> L-Aspartate 4-semialdehyde. L-Homoserine + NAD+ <=> L-Aspartate 4-semialdehyde + NADH + H+ (R01773, EC 1.1.1.3). Catalysed by homoserine dehydrogenase: SAMSHR1132_11730.
- L-Homoserine <=> L-Aspartate 4-semialdehyde. L-Homoserine + NADP+ <=> L-Aspartate 4-semialdehyde + NADPH + H+ (R01775, EC 1.1.1.3). Catalysed by homoserine dehydrogenase: SAMSHR1132_11730.
